# Tryptophan metabolism - Notechis scutatus (mainland tiger snake)
KEGG pathway nss00380
Organism: Notechis scutatus (mainland tiger snake) (Eukaryotes > Animals > Reptiles > Squamata)
The steps and any description are KEGG's general ones. This genome's genes are matched to them by orthology.
Class: Metabolism > Amino acid metabolism

## Tryptophan metabolism, tryptophan => kynurenine => 2-aminomuconate (module M00038, complete in this genome)
1. L-Tryptophan => L-Formylkynurenine. L-Tryptophan + Oxygen <=> L-Formylkynurenine (R00678, EC 1.13.11.11, 1.13.11.52). Catalysed by tryptophan 2,3-dioxygenase: TDO2 (113417442); indoleamine 2,3-dioxygenase: IDO2 (113427994).
2. L-Formylkynurenine => L-Kynurenine. L-Formylkynurenine + H2O <=> Formate + L-Kynurenine (R01959, EC 3.5.1.9). Catalysed by arylformamidase: AFMID (113411979).
3. L-Kynurenine => 3-Hydroxy-L-kynurenine. L-Kynurenine + Oxygen + NADPH + H+ <=> 3-Hydroxy-L-kynurenine + NADP+ + H2O (R01960, EC 1.14.13.9). Catalysed by kynurenine 3-monooxygenase: KMO (113419586).
4. 3-Hydroxy-L-kynurenine => 3-Hydroxyanthranilate. 3-Hydroxy-L-kynurenine + H2O <=> 3-Hydroxyanthranilate + L-Alanine (R02668, EC 3.7.1.3). Catalysed by kynureninase: KYNU (113415910).
5. 3-Hydroxyanthranilate => 2-Amino-3-carboxymuconate semialdehyde. 3-Hydroxyanthranilate + Oxygen <=> 2-Amino-3-carboxymuconate semialdehyde (R02665, EC 1.13.11.6). Catalysed by 3-hydroxyanthranilate 3,4-dioxygenase: HAAO (113420500).
6. 2-Amino-3-carboxymuconate semialdehyde => 2-Aminomuconate semialdehyde. 2-Amino-3-carboxymuconate semialdehyde <=> 2-Aminomuconate semialdehyde + CO2 (R04323, EC 4.1.1.45). Catalysed by aminocarboxymuconate-semialdehyde decarboxylase: ACMSD (113410716).
7. 2-Aminomuconate semialdehyde => 2-Aminomuconate. 2-Aminomuconate semialdehyde + NAD+ + H2O <=> 2-Aminomuconate + H+ + NADH (R03889, EC 1.2.1.32). Catalysed by aminomuconate-semialdehyde dehydrogenase: ALDH8A1 (113411195).

## Melatonin biosynthesis, animals, tryptophan => serotonin => melatonin (module M00037, complete in this genome)
1. L-Tryptophan => 5-Hydroxy-L-tryptophan. Tetrahydrobiopterin + L-Tryptophan + Oxygen <=> 5-Hydroxy-L-tryptophan + Dihydrobiopterin + H2O (R01814, EC 1.14.16.4). Catalysed by tryptophan 5-monooxygenase: TPH2 (113412206), TPH1 (113412476).
2. 5-Hydroxy-L-tryptophan => Serotonin. 5-Hydroxy-L-tryptophan <=> Serotonin + CO2 (R02701, EC 4.1.1.28). Catalysed by aromatic-L-amino-acid/L-tryptophan decarboxylase: DDC (113419110).
3. Serotonin => N-Acetylserotonin. Acetyl-CoA + Serotonin <=> CoA + N-Acetylserotonin (R02911, EC 2.3.1.87). Catalysed by arylalkylamine N-acetyltransferase: AANAT (113412100).
4. N-Acetylserotonin => Melatonin. S-Adenosyl-L-methionine + N-Acetylserotonin <=> S-Adenosyl-L-homocysteine + Melatonin (R03130, EC 2.1.1.4). Catalysed by acetylserotonin O-methyltransferase: 113411578, 113411579, 113411580, 113411729, ASMT (113411743).

## Further reactions
L-Tryptophan => Tryptamine. L-Tryptophan <=> Tryptamine + CO2 (R00685, EC 4.1.1.105, 4.1.1.28). Catalysed by aromatic-L-amino-acid/L-tryptophan decarboxylase: DDC.
3-Hydroxyanthranilate => Cinnavalininate. 2 3-Hydroxyanthranilate + 4 Oxygen <=> Cinnavalininate + 2 Superoxide + 2 Hydrogen peroxide + 2 H+ (R02670, EC 1.11.1.6). Catalysed by catalase: CAT (113410244).
Indole-3-acetaldehyde => Indole-3-acetate. Indole-3-acetaldehyde + NAD+ + H2O <=> Indole-3-acetate + NADH + H+ (R02678, EC 1.2.1.3). Catalysed by aldehyde dehydrogenase (NAD+): ALDH16A1 (113418544), ALDH2 (113426800); aldehyde dehydrogenase family 9 member A1: 113425065, ALDH9A1 (113425084); aldehyde dehydrogenase family 7 member A1: ALDH7A1 (113416103).
L-Tryptophan => Indolepyruvate. L-Tryptophan + H2O + Oxygen <=> Indolepyruvate + Ammonia + Hydrogen peroxide (R00677, EC 1.4.3.2). Catalysed by L-amino-acid oxidase: 113422237, 113424979, 113428977, 113430285.
L-Formylkynurenine => Formylanthranilate. L-Formylkynurenine + H2O <=> Formylanthranilate + L-Alanine (R03936, EC 3.7.1.3). Catalysed by kynureninase: KYNU.
Formylanthranilate => Anthranilate. Formylanthranilate + H2O <=> Formate + Anthranilate (R00988, EC 3.5.1.9). Catalysed by arylformamidase: AFMID.
L-Kynurenine => Anthranilate. L-Kynurenine + H2O <=> Anthranilate + L-Alanine (R00987, EC 3.7.1.3). Catalysed by kynureninase: KYNU.
L-Kynurenine => 4-(2-Aminophenyl)-2,4-dioxobutanoate. L-Kynurenine + 2-Oxoglutarate <=> 4-(2-Aminophenyl)-2,4-dioxobutanoate + L-Glutamate (R01956, EC 2.6.1.7). Catalysed by kynurenine---oxoglutarate transaminase / cysteine-S-conjugate beta-lyase / glutamine---phenylpyruvate transaminase: KYAT3 (113416318), KYAT1 (113427449); kynurenine/2-aminoadipate aminotransferase: AADAT (113419481).
3-Hydroxy-L-kynurenine => 4-(2-Amino-3-hydroxyphenyl)-2,4-dioxobutanoate. 3-Hydroxy-L-kynurenine + 2-Oxoglutarate <=> 4-(2-Amino-3-hydroxyphenyl)-2,4-dioxobutanoate + L-Glutamate (R04171, EC 2.6.1.7). Catalysed by kynurenine---oxoglutarate transaminase / cysteine-S-conjugate beta-lyase / glutamine---phenylpyruvate transaminase: KYAT3, KYAT1; kynurenine/2-aminoadipate aminotransferase: AADAT.
3-Hydroxykynurenamine => 4,8-Dihydroxyquinoline. 3-Hydroxykynurenamine + Oxygen <=> 4,8-Dihydroxyquinoline + Ammonia + Hydrogen peroxide (R04907, EC 1.4.3.4). Catalysed by monoamine oxidase: 113416226, 113416271.
2-Oxoadipate => Glutaryl-CoA. 2-Oxoadipate + CoA + NAD+ <=> Glutaryl-CoA + CO2 + NADH + H+ (R01933, EC 1.2.1.-). Catalysed by dihydrolipoyl dehydrogenase: DLD (113418354); 2-oxoglutarate dehydrogenase E2 component (dihydrolipoamide succinyltransferase): DLST (113410040); 2-oxoadipate dehydrogenase E1 component: DHTKD1 (113412187).
Glutaryl-CoA => Crotonoyl-CoA. Glutaryl-CoA + Electron-transferring flavoprotein <=> Crotonoyl-CoA + Reduced electron-transferring flavoprotein + CO2 (R02488, EC 1.3.8.6). Catalysed by glutaryl-CoA dehydrogenase: GCDH (113419934).
Crotonoyl-CoA => (S)-3-Hydroxybutanoyl-CoA. (S)-3-Hydroxybutanoyl-CoA <=> Crotonoyl-CoA + H2O (R03026, EC 4.2.1.17). Catalysed by enoyl-CoA hydratase: ECHS1 (113426162); enoyl-CoA hydratase / 3-hydroxyacyl-CoA dehydrogenase / 3,2-trans-enoyl-CoA isomerase: EHHADH (113426038); enoyl-CoA hydratase / long-chain 3-hydroxyacyl-CoA dehydrogenase: HADHA (113414594).
(S)-3-Hydroxybutanoyl-CoA => Acetoacetyl-CoA. (S)-3-Hydroxybutanoyl-CoA + NAD+ <=> Acetoacetyl-CoA + NADH + H+ (R01975, EC 1.1.1.35). Catalysed by 3-hydroxyacyl-CoA dehydrogenase: HADH (113412824); enoyl-CoA hydratase / 3-hydroxyacyl-CoA dehydrogenase / 3,2-trans-enoyl-CoA isomerase: EHHADH.
Acetoacetyl-CoA => Acetyl-CoA. 2 Acetyl-CoA <=> CoA + Acetoacetyl-CoA (R00238, EC 2.3.1.9). Catalysed by acetyl-CoA C-acetyltransferase: ACAT2 (113417058), ACAT1 (113423790).
5-Hydroxy-L-tryptophan => 5-Hydroxy-N-formylkynurenine. 5-Hydroxy-L-tryptophan + Oxygen <=> 5-Hydroxy-N-formylkynurenine (R02702, EC 1.13.11.52). Catalysed by indoleamine 2,3-dioxygenase: IDO2.
5-Hydroxy-N-formylkynurenine => 5-Hydroxykynurenine. 5-Hydroxy-N-formylkynurenine + H2O <=> 5-Hydroxykynurenine + Formate (R04911, EC 3.5.1.9). Catalysed by arylformamidase: AFMID.
5-Hydroxykynurenine => 5-Hydroxykynurenamine. 5-Hydroxykynurenamine + CO2 <=> 5-Hydroxykynurenine (R04909, EC 4.1.1.28). Catalysed by aromatic-L-amino-acid/L-tryptophan decarboxylase: DDC.
5-Hydroxykynurenamine => 4,6-Dihydroxyquinoline. 5-Hydroxykynurenamine + H2O + Oxygen <=> 4,6-Dihydroxyquinoline + Ammonia + Hydrogen peroxide + H2O (R04908, EC 1.4.3.4). Catalysed by monoamine oxidase: 113416226, 113416271.
Serotonin => 5-Hydroxyindoleacetaldehyde. Serotonin + H2O + Oxygen <=> 5-Hydroxyindoleacetaldehyde + Ammonia + Hydrogen peroxide (R02908, EC 1.4.3.4). Catalysed by monoamine oxidase: 113416226, 113416271.
5-Hydroxyindoleacetaldehyde => 5-Hydroxyindoleacetate. 5-Hydroxyindoleacetaldehyde + NAD+ + H2O <=> 5-Hydroxyindoleacetate + H+ + NADH (R04903, EC 1.2.1.3). Catalysed by aldehyde dehydrogenase (NAD+): ALDH16A1, ALDH2; aldehyde dehydrogenase family 9 member A1: 113425065, ALDH9A1; aldehyde dehydrogenase family 7 member A1: ALDH7A1.
5-Hydroxyindoleacetate => 5-Methoxyindoleacetate. S-Adenosyl-L-methionine + 5-Hydroxyindoleacetate <=> S-Adenosyl-L-homocysteine + 5-Methoxyindoleacetate (R04905, EC 2.1.1.4). Catalysed by acetylserotonin O-methyltransferase: 113411578, 113411579, 113411580, 113411729, ASMT.
5-Hydroxyindoleacetaldehyde => 5-Hydroxyindoleacetate. 5-Hydroxyindoleacetaldehyde + Oxygen + H2O <=> 5-Hydroxyindoleacetate + Hydrogen peroxide (R04904, EC 1.2.3.1). Catalysed by aldehyde oxidase: AOX1 (113412368).
Serotonin => Formyl-5-hydroxykynurenamine. Serotonin + Oxygen <=> Formyl-5-hydroxykynurenamine (R02909, EC 1.13.11.52). Catalysed by indoleamine 2,3-dioxygenase: IDO2.
Melatonin => Formyl-N-acetyl-5-methoxykynurenamine. Melatonin + Oxygen <=> Formyl-N-acetyl-5-methoxykynurenamine (R03628, EC 1.13.11.52). Catalysed by indoleamine 2,3-dioxygenase: IDO2.
Melatonin => 6-Hydroxymelatonin. Melatonin + [Reduced NADPH---hemoprotein reductase] + Oxygen <=> 6-Hydroxymelatonin + [Oxidized NADPH---hemoprotein reductase] + H2O (R03629, EC 1.14.14.1). Catalysed by cytochrome P450 family 1 subfamily B1: CYP1B1 (113420648).
Tryptamine => Indole-3-acetaldehyde. Tryptamine + H2O + Oxygen <=> Indole-3-acetaldehyde + Ammonia + Hydrogen peroxide (R02173, EC 1.4.3.22, 1.4.3.4). Catalysed by monoamine oxidase: 113416226, 113416271; diamine oxidase: 113432327.

## Modules complete in this genome
Melatonin biosynthesis, animals, tryptophan => serotonin => melatonin (M00037)
Tryptophan metabolism, tryptophan => kynurenine => 2-aminomuconate (M00038)
NAD biosynthesis, tryptophan => quinolinate => NAD (M00912)
